Organism: Humulus lupulus

Inferred computationally, by protein orthology, from the curated rice pathway; names of forms and residue numbers follow that pathway's proteins.

Steps, following the curated links (steps without a link are placed after those that make their inputs):

1. 2-amino-4-hydroxy-6-hydroxymethyldihydropteridine pyrophosphokinase
6-hydroxymethyl-dihydropterin + ATP → 2-amino-4-hydroxy-6-hydroxymethyl-7,8-dihydropteridine diphosphate + AMP
Takes place in: cytosol
Catalyst: 2-amino-4-hydroxy-6-hydroxymethyldihydropteridine diphosphokinase, 2-amino-4-hydroxy-6-hydroxymethyldihydropteridine diphosphokinase activity (EC 2.7.6.3)
Where:
  2-amino-4-hydroxy-6-hydroxymethyl-7,8-dihydropteridine diphosphate = (2-amino-4-hydroxy-7,8-dihydropteridin-6-yl)methyl trihydrogen diphosphate
  2-amino-4-hydroxy-6-hydroxymethyldihydropteridine diphosphokinase = any of HUMLU_hap_003324F.g2.t1, Homologues of OsFBX395 - F-box domain containing protein (LOC_OS11G03680.1)
  Homologues of OsFBX395 - F-box domain containing protein (LOC_OS11G03680.1) = any of HUMLU_hap_001116F_003.g3.t1, HUMLU_hap_000625F_005.g5.t1, HUMLU_hap_003408F_001.g1.t1, HUMLU_hap_001306F_002.g1.t1, HUMLU_hap_000011F_027.g1.t1, HUMLU_hap_000011F_027.g2.t1, HUMLU_hap_000011F_027.g3.t1, HUMLU_hap_001968F_003.g1.t1, HUMLU_hap_006800F_002.g1.t1, HUMLU_hap_004168F_002.g1.t1, HUMLU_hap_000175F_009.g5.t1, HUMLU_hap_000100F_001.g3.t1, HUMLU_hap_000506F_003.g1.t1, HUMLU_hap_001071F_002.g1.t1, HUMLU_hap_000577F_006.g7.t1, HUMLU_hap_001306F_007.g4.t1, HUMLU_hap_004884F_001.g1.t2, HUMLU_hap_004839F_001.g1.t1, HUMLU_hap_004839F_002.g1.t1
Leads to: step 2

2. Dihydropteroate synthase
ABENZ + 2-amino-4-hydroxy-6-hydroxymethyl-7,8-dihydropteridine diphosphate → 7,8-dihydropteroate + PPi
Takes place in: cytosol
Catalyst: HUMLU_hap_003324F.g2.t1, dihydropteroate synthase activity (EC 2.5.1.15)
Where:
  ABENZ = 4-aminobenzoic acid
  7,8-dihydropteroate = 7,8-dihydropteroic acid

3. dihydrofolate reductase
DHF + NADPH + H+ → NADP+ + THF
Takes place in: cytosol
Catalyst: HUMLU_hap_007277F_002.g2.t2, dihydrofolate reductase activity (EC 1.5.1.3)
Where:
  DHF = dihydrofolate(2-)
  THF = (6S)-5,6,7,8-tetrahydrofolate(2-)
Leads on, in another pathway, to: folylpolyglutamate synthetase; tetrahydrofolate synthase

Participating genes (21): HUMLU_hap_000011F_027.g1.t1, HUMLU_hap_000011F_027.g2.t1, HUMLU_hap_000011F_027.g3.t1, HUMLU_hap_000100F_001.g3.t1, HUMLU_hap_000175F_009.g5.t1, HUMLU_hap_000506F_003.g1.t1, HUMLU_hap_000577F_006.g7.t1, HUMLU_hap_000625F_005.g5.t1, HUMLU_hap_001071F_002.g1.t1, HUMLU_hap_001116F_003.g3.t1, HUMLU_hap_001306F_002.g1.t1, HUMLU_hap_001306F_007.g4.t1, HUMLU_hap_001968F_003.g1.t1, HUMLU_hap_003324F.g2.t1, HUMLU_hap_003408F_001.g1.t1, HUMLU_hap_004168F_002.g1.t1, HUMLU_hap_004839F_001.g1.t1, HUMLU_hap_004839F_002.g1.t1, HUMLU_hap_004884F_001.g1.t2, HUMLU_hap_006800F_002.g1.t1, HUMLU_hap_007277F_002.g2.t2

These steps make up the pathway: Tetrahydrofolate biosynthesis I
Plant Reactome R-HLH-1119265; GO: tetrahydrofolate biosynthetic process (GO:0046654)

Parent pathway: Cofactor biosyntheses